Ergosterol biosynthesis in Phialocephala subalpina

Class: Steroid metabolism. Proteins placed by automatic annotation (unreviewed entries).

Other members. Genes: PAC_19772 (A0A1L7XXR8)
